Valine, leucine and isoleucine degradation in Listeria seeligeri serovar 1/2b str. SLCC3954
Subsystem of KBase model GCF_000027145.1, a genome-scale metabolic model of Listeria seeligeri serovar 1/2b str. SLCC3954. It holds 13 reactions and 5 genes.
The model file names no subsystems; reactions are grouped by the subsystem or pathway that their identifiers have in BiGG, VMH, KEGG or MetaCyc, so a group may be only a fragment of its pathway.

- Dihydrolipoamide + Isobutyryl-CoA ⇌ CoA + S-(2-Methylpropionyl)-dihydrolipoamide in the cytosol. 2-methylpropanoyl-CoA:enzyme N6-(dihydrolipoyl)lysine S-(2-methylpropanoyl)transferase (EC 2.3.1.168), encoded by LSE_RS06415.
- Lipoamide + 2-Methyl-1-hydroxypropyl-TPP ⇌ TPP + S-(2-Methylpropionyl)-dihydrolipoamide in the cytosol. rxn07431 (EC 1.2.4.4), encoded by LSE_RS06405 and LSE_RS06410.
- TPP + H+ + 3MOP → CO2 + 2-Methyl-1-hydroxybutyl-TPP in the cytosol. rxn07434 (EC 1.2.4.4), encoded by LSE_RS06405 and LSE_RS06410.
- Lipoamide + 2-Methyl-1-hydroxybutyl-TPP ⇌ TPP + S-(2-Methylbutanoyl)-dihydrolipoamide-E in the cytosol. rxn07435 (EC 1.2.4.4), encoded by LSE_RS06405 and LSE_RS06410.
- Lipoamide + 3-Methyl-1-hydroxybutyl-TPP ⇌ TPP + S-(3-Methylbutanoyl)-dihydrolipoamide-E in the cytosol. rxn07433 (EC 1.2.4.4), encoded by LSE_RS06405 and LSE_RS06410.
- TPP + H+ + 3-Methyl-2-oxobutanoate → CO2 + 2-Methyl-1-hydroxypropyl-TPP in the cytosol. rxn07430 (EC 1.2.4.4), encoded by LSE_RS06405 and LSE_RS06410.
- TPP + H+ + 4MOP → CO2 + 3-Methyl-1-hydroxybutyl-TPP in the cytosol. rxn07432 (EC 1.2.4.4), encoded by LSE_RS06405 and LSE_RS06410.
- Dihydrolipoamide + Isovaleryl-CoA ⇌ CoA + S-(3-Methylbutanoyl)-dihydrolipoamide-E in the cytosol. 3-methylbutanoyl-CoA:enzyme N6-(dihydrolipoyl)lysine S-(3-methylbutanoyl)transferase (EC 2.3.1.168), encoded by LSE_RS06415.
- Dihydrolipoamide + 2-Methylbutyryl-CoA ⇌ CoA + S-(2-Methylbutanoyl)-dihydrolipoamide-E in the cytosol. (S)-2-methylbutanoyl-CoA:enzyme N6-(dihydrolipoyl)lysine S-(2-methylbutanoyl)transferase (EC 2.3.1.168), encoded by LSE_RS06415.
- 2-Oxoglutarate + L-Isoleucine ⇌ L-Glutamate + 3MOP in the cytosol. L-Isoleucine:2-oxoglutarate aminotransferase (EC 2.6.1.42), encoded by LSE_RS04430.
- 2-Oxoglutarate + L-Valine ⇌ L-Glutamate + 3-Methyl-2-oxobutanoate in the cytosol. L-Valine:2-oxoglutarate aminotransferase (EC 2.6.1.42, 2.6.1.6), encoded by LSE_RS04430.
- 2-Oxoglutarate + L-Leucine ⇌ L-Glutamate + 4MOP in the cytosol. L-Leucine:2-oxoglutarate aminotransferase (EC 2.6.1.42, 2.6.1.6, 2.6.1.67), encoded by LSE_RS04430.
- Acetyl-CoA + Propionyl-CoA ⇌ CoA + 2-Methylacetoacetyl-CoA in the cytosol. acetyl-CoA:propanoyl-CoA 2-C-acetyltransferase (EC 2.3.1.16, 2.3.1.9), encoded by LSE_RS06625.